Pyridoxine 5'-phosphate biosynthesis in Lentzea xinjiangensis

Class: Cofactor biosynthesis. Proteins placed by automatic annotation (unreviewed entries).

Sub-pathway: pyridoxine 5'-phosphate from D-erythrose 4-phosphate
Step 3 of 5: phosphoserine transaminase (EC 2.6.1.52). Genes: serC (SAMN05216188_102487, A0A1H9EBY9)
  O-phospho-L-serine + 2-oxoglutarate = 3-phosphooxypyruvate + L-glutamate [RHEA:14329]
  4-(phosphooxy)-L-threonine + 2-oxoglutarate = (R)-3-hydroxy-2-oxo-4-phosphooxybutanoate + L-glutamate [RHEA:16573]
